EMBL GEMs Janibacter limosus NBRC 16128: Exchange and demand reactions
Organism: Janibacter limosus NBRC 16128
103 reactions.

Boundary reactions, extracellular space, both ways: D-Glucose; H2O; H+; L-Leucine; L-Alanine; Chloride; L-Arabinose; Acetaldehyde; N-Acetyl-D-glucosamine; Choline; Phosphate; Acetyl-cystine-bimane; Adenosine; Inosine; Ammonium; Adenine; D-Alanyl-D-alanine; L-Asparagine; D-Alanine; L-Glutamine; L-Threonine; L-Arginine; Cys-Gly; Maltose; Fe3+; L-Lysine; Ornithine; Arsenite; Arsenate; Potassium; L-Proline; Bimane; Calcium; Catechol; Magnesium; Mn2+; Co2+; Zinc; CO2; L-Carnitine; Cytosine; Cu2+; O2; L-Glutamate; Deoxyadenosine; Decanoate (n-C10:0); Dimethyl sulfide; Dimethyl sulfoxide; Formaldehyde; Fe2+; Enterochelin; Folate; D-Fructose; Sn-Glycero-3-phosphocholine; D-Galactarate; D-Glucosamine; Reduced glutathione; D-Gluconate; D-Glucuronate; Glycine betaine; Guanosine; Guanine; Hydrogen sulfide; 3-hydroxycinnamic acid; Protoheme; L-Histidine; 4-Hydroxyphenylacetate; 3-(3-hydroxy-phenyl)propionate; Hypoxanthine; L-Idonate; L-Isoleucine; Myo-Inositol; Maltoheptaose; L-Methionine; Undecaprenyl-diphospho-N-acetylmuramoyl-(N-acetylglucosamine)-L-ala-D-glu-meso-2,6-diaminopimeloyl-D-ala-D-ala; Nitrite; UMP; Nitrate; Undecaprenyl diphosphate galactose-rhamnose-mannose-abequose-acetyl; Octanoate (n-C8:0); Phenylacetic acid; Phthiocerol dimycocerosate A (Mtb); (R)-Pantothenate; Propionate (n-C3:0); Phenylpropanoate; Putrescine; Pyridoxamine; Pyridoxine; Sulfate; Urate; L-Valine; Spermidine; D-Ribose; Salmochelin-S4; D-Sorbitol; Shikimate; Sulfur; Thiamin; Trehalose; Uracil; Xanthosine.
Boundary reactions, cytosol, leaves the system: 4-Hydroxy-benzyl alcohol; Siroheme.